# Benzoate degradation - Nitrosotalea devaniterrae
KEGG pathway ndv00362
Organism: Nitrosotalea devaniterrae (Prokaryotes > Archaea > Nitrososphaerota > Nitrosotalea)
Derived from the reference map by orthology, which does not show that the pathway is active here.
Class: Metabolism > Xenobiotics biodegradation and metabolism

[Reactions]
2-Hydroxymuconate <=> gamma-Oxalocrotonate (R03966, EC 5.3.2.6). Catalysed by 4-oxalocrotonate tautomerase: NDEV_1987.
Acetoacetyl-CoA => Acetyl-CoA. 2 Acetyl-CoA <=> CoA + Acetoacetyl-CoA (R00238, EC 2.3.1.9). Catalysed by acetyl-CoA C-acetyltransferase: NDEV_1024, NDEV_1984.
